# Solute transport > carrier-mediated transport > DMT superfamily > NST-TPT group

Organism: Tripterygium wilfordii
Source: MapMan bin assignment (PLAZA 5.0)

Solute transport > carrier-mediated transport > DMT superfamily > NST-TPT group > phosphometabolite transporter (TPT/PPT/GPT/XPT) (12):
- TWI38G0697
- TWI63G1835
- TWI39G0973
- TWI32G0699
- TWI36G0246
- TWI23G0102
- TWI14G1248
- TWI31G0035
- TWI38G2300
- TWI38G2149
- TWI63G1317
- TWI38G0602

Solute transport > carrier-mediated transport > DMT superfamily > NST-TPT group > nucleotide sugar transporter (UAfT) (5):
TWI09G0158 TWI32G0112 TWI34G1896 TWI38G1230 TWI63G0342

Solute transport > carrier-mediated transport > DMT superfamily > NST-TPT group > nucleotide sugar transporter (UUAT) (6):
- TWI73G0657
- TWI79G0278
- TWI74G1372
- TWI09G0662
- TWI60G0324
- TWI53G0098

Solute transport > carrier-mediated transport > DMT superfamily > NST-TPT group > phosphometabolite transporter (KVAG) (2):
TWI36G0716, TWI56G0190

Solute transport > carrier-mediated transport > DMT superfamily > NST-TPT group > nucleotide sugar transporter (URGT/UXT) (7):
TWI79G1562, TWI12G1127, TWI31G1438, TWI79G0089, TWI75G1256, TWI31G1235, TWI75G1140

Solute transport > carrier-mediated transport > DMT superfamily > NST-TPT group > nucleotide sugar transporter (GONST1/2/3/4) (6):
TWI14G0697, TWI23G0851, TWI31G0544, TWI34G1722, TWI39G0682, TWI79G0190

Solute transport > carrier-mediated transport > DMT superfamily > NST-TPT group > nucleotide sugar transporter (UTR1/5) (6):
- TWI60G0643
- TWI31G0176
- TWI23G0896
- TWI79G0386
- TWI81G1076
- TWI14G0187

Solute transport > carrier-mediated transport > DMT superfamily > NST-TPT group > nucleotide sugar transporter (UTR6) (2):
TWI18G0847, TWI36G1504

Solute transport > carrier-mediated transport > DMT superfamily > NST-TPT group > nucleotide sugar transporter (CSTLP) (3):
TWI23G1043, TWI75G1677, TWI79G1444

Solute transport > carrier-mediated transport > DMT superfamily > NST-TPT group > nucleotide sugar transporter (UTR7) (5):
- TWI63G1154
- TWI63G0193
- TWI32G0388
- TWI32G0478
- TWI34G0801

Solute transport > carrier-mediated transport > DMT superfamily > NST-TPT group > nucleotide sugar transporter (ROCK) (2):
TWI53G1711 TWI77G0214

Identifier: 24.2.1.1
Parent bin: Solute transport > carrier-mediated transport > DMT superfamily
Child terms with annotated genes: Solute transport > carrier-mediated transport > DMT superfamily > NST-TPT group > phosphometabolite transporter (TPT/PPT/GPT/XPT) (12); Solute transport > carrier-mediated transport > DMT superfamily > NST-TPT group > nucleotide sugar transporter (UAfT) (5); Solute transport > carrier-mediated transport > DMT superfamily > NST-TPT group > nucleotide sugar transporter (UUAT) (6); Solute transport > carrier-mediated transport > DMT superfamily > NST-TPT group > phosphometabolite transporter (KVAG) (2); Solute transport > carrier-mediated transport > DMT superfamily > NST-TPT group > nucleotide sugar transporter (URGT/UXT) (7); Solute transport > carrier-mediated transport > DMT superfamily > NST-TPT group > nucleotide sugar transporter (GONST1/2/3/4) (6); Solute transport > carrier-mediated transport > DMT superfamily > NST-TPT group > nucleotide sugar transporter (UTR1/5) (6); Solute transport > carrier-mediated transport > DMT superfamily > NST-TPT group > nucleotide sugar transporter (UTR6) (2); Solute transport > carrier-mediated transport > DMT superfamily > NST-TPT group > nucleotide sugar transporter (CSTLP) (3); Solute transport > carrier-mediated transport > DMT superfamily > NST-TPT group > nucleotide sugar transporter (UTR7) (5); Solute transport > carrier-mediated transport > DMT superfamily > NST-TPT group > nucleotide sugar transporter (ROCK) (2)
